UDP-alpha-D-glucuronate biosynthesis in Verticillium longisporum

Class: Nucleotide-sugar biosynthesis. Proteins placed by automatic annotation (unreviewed entries).

Sub-pathway: UDP-alpha-D-glucuronate from UDP-alpha-D-glucose
Step 1 of 1: UDP-glucose 6-dehydrogenase (EC 1.1.1.22). Genes: BN1708_001963 (A0A0G4KD38), BN1708_017631 (A0A0G4L7T1), BN1708_008375 (A0A0G4N3K5)
  UDP-alpha-D-glucose + 2 NAD(+) + H2O = UDP-alpha-D-glucuronate + 2 NADH + 3 H(+) [RHEA:23596]
